# Lipopolysaccharide biosynthesis - Methylovulum psychrotolerans
KEGG pathway mpsy00540
Organism: Methylovulum psychrotolerans (Prokaryotes > Bacteria > other Gammaproteobacteria > Methylovulum)
Genes are placed on KEGG's reference pathway by orthology. The organism may not use every step.
Class: Metabolism > Glycan biosynthesis and metabolism

[KDO2-lipid A biosynthesis, Raetz pathway, LpxL-LpxM type (module M00060, partly present)]
1. UDP-N-acetyl-alpha-D-glucosamine => UDP-3-O-(3-hydroxytetradecanoyl)-N-acetylglucosamine. (3R)-3-Hydroxytetradecanoyl-[acyl-carrier protein] + UDP-N-acetyl-alpha-D-glucosamine <=> Acyl-carrier protein + UDP-3-O-(3-hydroxytetradecanoyl)-N-acetylglucosamine (R04567, EC 2.3.1.129). Catalysed by UDP-N-acetylglucosamine acyltransferase: CEK71_02840, CEK71_14945.
2. UDP-3-O-(3-hydroxytetradecanoyl)-N-acetylglucosamine => UDP-3-O-(3-hydroxytetradecanoyl)-D-glucosamine. UDP-3-O-(3-hydroxytetradecanoyl)-N-acetylglucosamine + H2O <=> UDP-3-O-(3-hydroxytetradecanoyl)-D-glucosamine + Acetate (R04587, EC 3.5.1.108). Catalysed by UDP-3-O-[3-hydroxymyristoyl] N-acetylglucosamine deacetylase: CEK71_07095.
3. UDP-3-O-(3-hydroxytetradecanoyl)-D-glucosamine => UDP-2,3-bis(3-hydroxytetradecanoyl)glucosamine. UDP-3-O-(3-hydroxytetradecanoyl)-D-glucosamine + (3R)-3-Hydroxytetradecanoyl-[acyl-carrier protein] <=> UDP-2,3-bis(3-hydroxytetradecanoyl)glucosamine + Acyl-carrier protein (R04550, EC 2.3.1.191). Catalysed by UDP-3-O-[3-hydroxymyristoyl] glucosamine N-acyltransferase: lpxD (CEK71_10470).
4. UDP-2,3-bis(3-hydroxytetradecanoyl)glucosamine => Lipid X. UDP-2,3-bis(3-hydroxytetradecanoyl)glucosamine + H2O <=> UMP + Lipid X (R04549, EC 3.6.1.54). Catalysed by UDP-2,3-diacylglucosamine hydrolase: lpxH (CEK71_18095).
5. UDP-2,3-bis(3-hydroxytetradecanoyl)glucosamine + Lipid X => Lipid A disaccharide. UDP-2,3-bis(3-hydroxytetradecanoyl)glucosamine + Lipid X <=> UDP + Lipid A disaccharide (R04606, EC 2.4.1.182). Catalysed by lipid-A-disaccharide synthase: CEK71_02010.
6. Lipid A disaccharide => 2,3,2'3'-Tetrakis(3-hydroxytetradecanoyl)-D-glucosaminyl-1,6-beta-D-glucosamine 1,4'-bisphosphate. ATP + Lipid A disaccharide <=> ADP + 2,3,2'3'-Tetrakis(3-hydroxytetradecanoyl)-D-glucosaminyl-1,6-beta-D-glucosamine 1,4'-bisphosphate (R04657, EC 2.7.1.130). Catalysed by tetraacyldisaccharide 4'-kinase: CEK71_04875.
7. 2,3,2'3'-Tetrakis(3-hydroxytetradecanoyl)-D-glucosaminyl-1,6-beta-D-glucosamine 1,4'-bisphosphate => 3-Deoxy-D-manno-octulosonyl-lipid IV(A). 2,3,2'3'-Tetrakis(3-hydroxytetradecanoyl)-D-glucosaminyl-1,6-beta-D-glucosamine 1,4'-bisphosphate + CMP-3-deoxy-D-manno-octulosonate <=> 3-Deoxy-D-manno-octulosonyl-lipid IV(A) + CMP (R04658, EC 2.4.99.12). Catalysed by 3-deoxy-D-manno-octulosonic-acid transferase: CEK71_15050.
8. 3-Deoxy-D-manno-octulosonyl-lipid IV(A) => KDO2-lipid IVA. 3-Deoxy-D-manno-octulosonyl-lipid IV(A) + CMP-3-deoxy-D-manno-octulosonate <=> KDO2-lipid IVA + CMP (R05074, EC 2.4.99.13). Catalysed by 3-deoxy-D-manno-octulosonic-acid transferase: CEK71_15050.
9. KDO2-lipid IVA => Lauroyl-KDO2-lipid IV(A). Reaction R05146. No gene is listed for this step.
10. Lauroyl-KDO2-lipid IV(A) => KDO2-lipid A. Reaction R05075. No gene is listed for this step.

[Further reactions]
* D-Arabinose 5-phosphate => 3-Deoxy-D-manno-octulosonate 8-phosphate. 3-Deoxy-D-manno-octulosonate 8-phosphate + Orthophosphate <=> Phosphoenolpyruvate + D-Arabinose 5-phosphate + H2O (R03254, EC 2.5.1.55). Catalysed by 2-dehydro-3-deoxyphosphooctonate aldolase (KDO 8-P synthase): CEK71_02755.
* 3-Deoxy-D-manno-octulosonate 8-phosphate => 3-Deoxy-D-manno-octulosonate. 3-Deoxy-D-manno-octulosonate 8-phosphate + H2O <=> 3-Deoxy-D-manno-octulosonate + Orthophosphate (R03350, EC 3.1.3.45). Catalysed by 3-deoxy-D-manno-octulosonate 8-phosphate phosphatase (KDO 8-P phosphatase): CEK71_13860.
* 3-Deoxy-D-manno-octulosonate => CMP-3-deoxy-D-manno-octulosonate. CTP + 3-Deoxy-D-manno-octulosonate <=> Diphosphate + CMP-3-deoxy-D-manno-octulosonate (R03351, EC 2.7.7.38). Catalysed by 3-deoxy-manno-octulosonate cytidylyltransferase (CMP-KDO synthetase): CEK71_04865.
* Sedoheptulose 7-phosphate <=> D-glycero-beta-D-manno-Heptose 7-phosphate (R05645, EC 5.3.1.28). Catalysed by D-sedoheptulose 7-phosphate isomerase: CEK71_04775, CEK71_12700.
* D-glycero-beta-D-manno-Heptose 7-phosphate => D-glycero-beta-D-manno-Heptose 1,7-bisphosphate. ATP + D-glycero-beta-D-manno-Heptose 7-phosphate <=> ADP + D-glycero-beta-D-manno-Heptose 1,7-bisphosphate (R05646, EC 2.7.1.167). Catalysed by D-beta-D-heptose 7-phosphate kinase / D-beta-D-heptose 1-phosphate adenosyltransferase: CEK71_04770.
* D-glycero-beta-D-manno-Heptose 1,7-bisphosphate => D-glycero-beta-D-manno-Heptose 1-phosphate. D-glycero-beta-D-manno-Heptose 1,7-bisphosphate + H2O <=> D-glycero-beta-D-manno-Heptose 1-phosphate + Orthophosphate (R05647, EC 3.1.3.82). Catalysed by D-glycero-D-manno-heptose 1,7-bisphosphate phosphatase: CEK71_05460.
* D-glycero-beta-D-manno-Heptose 1-phosphate => ADP-D-glycero-beta-D-manno-heptose. ATP + D-glycero-beta-D-manno-Heptose 1-phosphate <=> Diphosphate + ADP-D-glycero-beta-D-manno-heptose (R05644, EC 2.7.7.70). Catalysed by D-beta-D-heptose 7-phosphate kinase / D-beta-D-heptose 1-phosphate adenosyltransferase: CEK71_04770.
* ADP-D-glycero-beta-D-manno-heptose <=> ADP-L-glycero-beta-D-manno-heptose (R05176, EC 5.1.3.20). Catalysed by ADP-L-glycero-D-manno-heptose 6-epimerase: CEK71_04765.
* Sedoheptulose 7-phosphate <=> D-glycero-alpha-D-manno-Heptose 7-phosphate (R09769, EC 5.3.1.28). Catalysed by D-sedoheptulose 7-phosphate isomerase: CEK71_04775, CEK71_12700.
* D-glycero-alpha-D-manno-Heptose 1,7-bisphosphate => D-glycero-alpha-D-manno-Heptose 1-phosphate. D-glycero-alpha-D-manno-Heptose 1,7-bisphosphate + H2O <=> D-glycero-alpha-D-manno-Heptose 1-phosphate + Orthophosphate (R09771, EC 3.1.3.83). Catalysed by D-glycero-D-manno-heptose 1,7-bisphosphate phosphatase: CEK71_05460.
* D-Arabinose 5-phosphate <=> D-Ribulose 5-phosphate (R01530, EC 5.3.1.13). Catalysed by arabinose-5-phosphate isomerase: CEK71_13855.
* 3-Deoxy-D-manno-octulosonyl-lipid IV(A) + CMP-3-deoxy-D-manno-octulosonate <=> Di[3-deoxy-D-manno-octulosonyl]-lipid IV(A) + CMP (R06285, EC 2.4.99.13). Catalysed by 3-deoxy-D-manno-octulosonic-acid transferase: CEK71_15050.

[Other genes on the map]
* waaC (CEK71_13325): lipopolysaccharide heptosyltransferase I [K02841; EC 2.4.99.23]
* waaF (CEK71_13330): lipopolysaccharide heptosyltransferase II [K02843; EC 2.4.99.24]
* CEK71_17390: lipid
